CoA synthesis in Bifidobacterium coryneforme Bma6
Subsystem of AGORA2 Bifidobacterium coryneforme Bma6, a genome-scale metabolic model of Bifidobacterium coryneforme Bma6, version 2.01. It holds 7 reactions and 5 genes.

1. acyl-carrier protein synthase (ACPS1), EC 2.7.8.7
   apoprotein + CoA => acyl carrier protein + H+ + adenosine 3,5-bismonophosphate(4-)  (cytosol)
   MetaNetX MNXR81542

2. 2 dehydropantoate 2 reductase (DPRr), EC 1.1.1.169
   2-Dehydropantoate + H+ + NADPH <=> NADP+ + (R)-Pantoate  (cytosol)
   Genes: Bifidobacterium_coryneforme_Bma6__.RAST.CDS.1394 or Bifidobacterium_coryneforme_Bma6__.RAST.CDS.98
   MetaNetX MNXR1788

3. Pantothenate Kinase (PNTK), EC 2.7.1.33
   ATP + (R)-Pantothenate => D-4-Phosphopantothenate + ADP + H+  (cytosol)
   Genes: Bifidobacterium_coryneforme_Bma6__.RAST.CDS.1028
   Rhea 16376; KEGG R03018; MetaNetX MNXR103050

4. Phosphopantothenate-Cysteine Ligase (PPNCL3), EC 6.3.2.-, 6.3.2.5
   D-4-Phosphopantothenate + ATP + L-cysteine => N-((R)-4-Phosphopantothenoyl)-L-cysteine + AMP + H+ + Diphosphate  (cytosol)
   Rhea 25159; KEGG R04230; MetaNetX MNXR103120

5. Phosphopantothenoylcysteine Decarboxylase (PPCDC), EC 4.1.1.36
   N-((R)-4-Phosphopantothenoyl)-L-cysteine + H+ => CO2 + Pantetheine 4-phosphate  (cytosol)
   Rhea 16796; KEGG R03269; MetaNetX MNXR103098

6. Phosphopantetheine Adenylyltransferase (Ec 2.7.7.3) (PTPAT)
   ATP + H+ + Pantetheine 4-phosphate => Dephospho-CoA + Diphosphate  (cytosol)
   Genes: Bifidobacterium_coryneforme_Bma6__.RAST.CDS.273
   MetaNetX MNXR4514

7. Dephospho Coenzyme A Kinase (DPCOAK), EC 2.7.1.24
   ATP + Dephospho-CoA => ADP + CoA + H+  (cytosol)
   Genes: Bifidobacterium_coryneforme_Bma6__.RAST.CDS.783
   Rhea 18248; KEGG R00130; MetaNetX MNXR97762